# autosomal recessive spinocerebellar ataxia 22

Organism: Mus musculus
Source: Rat Genome Database disease ontology annotations
Evidence codes: ISO sequence orthology

An autosomal recessive cerebellar ataxia that has material basis in homozygous or compound heterozygous mutation in the VWA3B gene on chromosome 2q11.2.

Genes annotated directly (1):
- Vwa3b (von Willebrand factor A domain containing 3B): ISO from OMIM; ISO from ClinVar PMID:25741868

Identifier: DOID:0111614
Synonyms: SCAR22; VWA3B-RELATED CONDITION
Parent terms: is a autosomal recessive cerebellar ataxia
